EMBL GEMs Rhodopseudomonas palustris BAL398: Nitrogen metabolism
Organism: Rhodopseudomonas palustris BAL398
8 reactions and 15 genes.
The model file names no subsystems; reactions are grouped by the subsystem or pathway that their identifiers have in BiGG, VMH, KEGG or MetaCyc, so a group may be only a fragment of its pathway.

1. Allantoinase, EC 3.5.2.5
   Allantoin + H2O → Allantoate + H+  (cytosol)
   Genes: WP_044404534.1

2. Carbamate kinase, EC 2.7.2.2
   ATP + CO2 + Ammonium ⇌ ADP + Carbamoyl phosphate + 2 H+  (cytosol)
   Genes: WP_044411739.1

3. Cyanate aminohydrolase, EC 4.2.1.104
   Cyanate + 3 H+ + Bicarbonate → 2 CO2 + Ammonium  (cytosol)
   Genes: WP_044404148.1 or WP_044410723.1

4. GLYCL 2, EC 2.1.2.10
   CO2 + 5,10-Methylenetetrahydrofolate + NADH + Ammonium → Glycine + NAD+ + 5,6,7,8-Tetrahydrofolate  (cytosol)
   Genes: WP_044410743.1

5. Carboxylic acid dissociation
   CO2 + H2O ⇌ Carbonic acid  (cytosol)
   Genes: WP_044404887.1 or WP_044418921.1

6. Nitrous oxide reductase (nadh), EC 1.7.99.6
   H+ + Nitrous oxide + NADH → H2O + NAD+ + Nitrogen  (cytosol)
   Genes: WP_044410120.1

7. Nitrogenase
   16 ATP + 16 H2O + 4 Ferredoxin (reduced form 4:2) + Nitrogen → 16 ADP + 6 H+ + H2 + 2 Ammonium + 16 Phosphate + 4 Ferredoxin (oxidized form 4:2)  (cytosol)
   Genes: WP_044415342.1 and WP_044415344.1 and WP_044415346.1 and WP_044415348.1 and WP_044415352.1 and WP_044417309.1 and WP_044417578.1

8. Ureidoglycolate hydrolase, EC 3.5.3.19
   2 H+ + H2O + (-)-Ureidoglycolate → CO2 + Glyoxylate + 2 Ammonium  (cytosol)

Genes: WP_044404534.1, WP_044411739.1, WP_044404148.1, WP_044410723.1, WP_044410743.1, WP_044404887.1, WP_044418921.1, WP_044410120.1, WP_044415342.1, WP_044415344.1, WP_044415346.1, WP_044415348.1, WP_044415352.1, WP_044417309.1, WP_044417578.1